A KEGG organism pathway
Organism: Tardiphaga robiniae (Prokaryotes > Bacteria > Alphaproteobacteria > Tardiphaga)
Projected from a reference pathway through KEGG orthologs, so not all of it need apply to this organism.

## Reaction sequence 1 (genes listed for only part of it)
(1) D-Glyceraldehyde 3-phosphate + Pyruvate <=> 1-Deoxy-D-xylulose 5-phosphate. Pyruvate + D-Glyceraldehyde 3-phosphate <=> 1-Deoxy-D-xylulose 5-phosphate + CO2 (R05636, EC 2.2.1.7). Catalysed by 1-deoxy-D-xylulose-5-phosphate synthase: dxs (HB776_18960).
(2) 1-Deoxy-D-xylulose 5-phosphate => 2-C-Methyl-D-erythritol 4-phosphate. 2-C-Methyl-D-erythritol 4-phosphate + NADP+ <=> 1-Deoxy-D-xylulose 5-phosphate + NADPH + H+ (R05688, EC 1.1.1.267). Catalysed by 1-deoxy-D-xylulose-5-phosphate reductoisomerase: HB776_06565.
(3) 2-C-Methyl-D-erythritol 4-phosphate => 4-(Cytidine 5'-diphospho)-2-C-methyl-D-erythritol. 2-C-Methyl-D-erythritol 4-phosphate + CTP <=> 4-(Cytidine 5'-diphospho)-2-C-methyl-D-erythritol + Diphosphate (R05633, EC 2.7.7.60). Catalysed by 2-C-methyl-D-erythritol 4-phosphate cytidylyltransferase / 2-C-methyl-D-erythritol 2,4-cyclodiphosphate synthase: HB776_08005.
(4) 4-(Cytidine 5'-diphospho)-2-C-methyl-D-erythritol => 2-Phospho-4-(cytidine 5'-diphospho)-2-C-methyl-D-erythritol. 4-(Cytidine 5'-diphospho)-2-C-methyl-D-erythritol + ATP <=> 2-Phospho-4-(cytidine 5'-diphospho)-2-C-methyl-D-erythritol + ADP (R05634, EC 2.7.1.148). Catalysed by 4-diphosphocytidyl-2-C-methyl-D-erythritol kinase: HB776_28605.
(5) 2-Phospho-4-(cytidine 5'-diphospho)-2-C-methyl-D-erythritol => 2-C-Methyl-D-erythritol 2,4-cyclodiphosphate. 2-Phospho-4-(cytidine 5'-diphospho)-2-C-methyl-D-erythritol <=> 2-C-Methyl-D-erythritol 2,4-cyclodiphosphate + CMP (R05637, EC 4.6.1.12). Catalysed by 2-C-methyl-D-erythritol 4-phosphate cytidylyltransferase / 2-C-methyl-D-erythritol 2,4-cyclodiphosphate synthase: HB776_08005.
(6) 2-C-Methyl-D-erythritol 2,4-cyclodiphosphate => 1-Hydroxy-2-methyl-2-butenyl 4-diphosphate. 2-C-Methyl-D-erythritol 2,4-cyclodiphosphate + 2 Reduced ferredoxin <=> 1-Hydroxy-2-methyl-2-butenyl 4-diphosphate + H2O + 2 Oxidized ferredoxin (R08689, EC 1.17.7.1). Catalysed by (E)-4-hydroxy-3-methylbut-2-enyl-diphosphate synthase: ispG (HB776_27645). Alternatively: 1-Hydroxy-2-methyl-2-butenyl 4-diphosphate + H2O + Oxidized flavodoxin <=> 2-C-Methyl-D-erythritol 2,4-cyclodiphosphate + Reduced flavodoxin (R10859, EC 1.17.7.3). Catalysed by (E)-4-hydroxy-3-methylbut-2-enyl-diphosphate synthase: ispG.
(7) 1-Hydroxy-2-methyl-2-butenyl 4-diphosphate => Isopentenyl diphosphate. 1-Hydroxy-2-methyl-2-butenyl 4-diphosphate + 2 Reduced ferredoxin + 2 H+ <=> Isopentenyl diphosphate + 2 Oxidized ferredoxin + H2O (R05884, EC 1.17.7.4). Catalysed by 4-hydroxy-3-methylbut-2-en-1-yl diphosphate reductase: ispH (HB776_13740), ispH (HB776_21085).
(8) Isopentenyl diphosphate <=> Dimethylallyl diphosphate. Reaction R01123. No gene is listed for this step.

## Reaction sequence 2 (genes listed for only part of it)
(1) Dimethylallyl diphosphate + Isopentenyl diphosphate => Geranyl diphosphate. Dimethylallyl diphosphate + Isopentenyl diphosphate <=> Diphosphate + Geranyl diphosphate (R01658, EC 2.5.1.1). Catalysed by farnesyl diphosphate synthase: HB776_27625.
(2) Geranyl diphosphate + Isopentenyl diphosphate => trans,trans-Farnesyl diphosphate. Geranyl diphosphate + Isopentenyl diphosphate <=> Diphosphate + trans,trans-Farnesyl diphosphate (R02003, EC 2.5.1.10). Catalysed by farnesyl diphosphate synthase: HB776_27625.
(3) trans,trans-Farnesyl diphosphate + Isopentenyl diphosphate => Geranylgeranyl diphosphate. Reaction R02061. No gene is listed for this step.

## Further reactions
  Acetyl-CoA <=> Acetoacetyl-CoA. 2 Acetyl-CoA <=> CoA + Acetoacetyl-CoA (R00238, EC 2.3.1.16, 2.3.1.9). Catalysed by acetyl-CoA C-acetyltransferase: HB776_05350, HB776_05730, HB776_06040, HB776_09600, HB776_26500, HB776_26780, HB776_16170, HB776_27745, HB776_27910, HB776_28710, HB776_30710.
  (S)-3-Hydroxy-3-methylglutaryl-CoA <=> (R)-Mevalonate. (R)-Mevalonate + CoA + 2 NAD+ <=> (S)-3-Hydroxy-3-methylglutaryl-CoA + 2 NADH + 2 H+ (R02081, EC 1.1.1.88). Catalysed by hydroxymethylglutaryl-CoA reductase: HB776_23160.
  1-Hydroxy-2-methyl-2-butenyl 4-diphosphate => Dimethylallyl diphosphate. Dimethylallyl diphosphate + 2 Oxidized ferredoxin + H2O <=> 1-Hydroxy-2-methyl-2-butenyl 4-diphosphate + 2 Reduced ferredoxin + 2 H+ (R08210, EC 1.17.7.4). Catalysed by 4-hydroxy-3-methylbut-2-en-1-yl diphosphate reductase: ispH.
  trans,trans-Farnesyl diphosphate => di-trans,poly-cis-Undecaprenyl diphosphate. trans,trans-Farnesyl diphosphate + 8 Isopentenyl diphosphate <=> di-trans,poly-cis-Undecaprenyl diphosphate + 8 Diphosphate (R06447, EC 2.5.1.31). Catalysed by undecaprenyl diphosphate synthase: HB776_06555.
  trans,trans-Farnesyl diphosphate => all-trans-Octaprenyl diphosphate. trans,trans-Farnesyl diphosphate + 5 Isopentenyl diphosphate <=> all-trans-Octaprenyl diphosphate + 5 Diphosphate (R09248, EC 2.5.1.90). Catalysed by octaprenyl-diphosphate synthase: HB776_28355.

This pathway is Terpenoid backbone biosynthesis - Tardiphaga robiniae.
KEGG pathway trb00900
Class: Metabolism > Metabolism of terpenoids and polyketides

Terpenoids, also known as isoprenoids, are a large class of natural products consisting of isoprene (C5) units. There are two biosynthetic pathways, the mevalonate pathway and the non-mevalonate pathway or the MEP/DOXP pathway, for the terpenoid building blocks: isopentenyl diphosphate (IPP) and dimethylallyl diphosphate (DMAPP). The action of prenyltransferases then generates higher-order building blocks: geranyl diphosphate (GPP), farsenyl diphosphate (FPP), and geranylgeranyl diphosphate (GGPP), which are the precursors of monoterpenoids (C10), sesquiterpenoids (C15), and diterpenoids (C20), respectively. Condensation of these building blocks gives rise to the precursors of sterols (C30) and carotenoids (C40). The MEP/DOXP pathway is absent in higher animals and fungi, but in green plants the MEP/DOXP and mevalonate pathways co-exist in separate cellular compartments. The MEP/DOXP pathway, operating in the plastids, is responsible for the formation of essential oil monoterpenes and linalyl acetate, some sesquiterpenes, diterpenes, and carotenoids and phytol. The mevalonate pathway, operating in the cytosol, gives rise to triterpenes, sterols, and most sesquiterpenes.
